Membrane Lipid Metabolism in Vibrio sonorensis CAIM 1076
Subsystem of EMBL GEMs Vibrio sonorensis CAIM 1076, a genome-scale metabolic model of Vibrio sonorensis CAIM 1076. It holds 55 reactions and 22 genes.
The model file names no subsystems; reactions are grouped by the subsystem or pathway that their identifiers have in BiGG, VMH, KEGG or MetaCyc, so a group may be only a fragment of its pathway.

1. Acyl-CoA dehydrogenase (butanoyl-CoA), EC 1.3.99.3
   Butanoyl-CoA + Flavin adenine dinucleotide oxidized <-> Crotonoyl-CoA + Flavin adenine dinucleotide reduced  (cytosol)
   Genes: WP_070966890.1 or WP_070968510.1

2. 3-hydroxyacyl-CoA dehydratase (3-hydroxybutanoyl-CoA), EC 4.2.1.55
   (S)-3-Hydroxybutanoyl-CoA <-> Crotonoyl-CoA + H2O  (cytosol)
   Genes: WP_070966885.1 or WP_070970112.1

3. Acyl-CoA dehydrogenase (hexanoyl-CoA), EC 1.3.99.3
   Flavin adenine dinucleotide oxidized + Hexanoyl-CoA (n-C6:0CoA) <-> Flavin adenine dinucleotide reduced + Trans-Hex-2-enoyl-CoA  (cytosol)
   Genes: WP_070966890.1 or WP_070968510.1

4. 3-hydroxyacyl-CoA dehydratase (3-hydroxyhexanoyl-CoA), EC 4.2.1.74
   (S)-3-Hydroxyhexanoyl-CoA <-> H2O + Trans-Hex-2-enoyl-CoA  (cytosol)
   Genes: WP_070966885.1 or WP_070970112.1

5. Acyl-CoA dehydrogenase (octanoyl-CoA), EC 1.3.99.3
   Flavin adenine dinucleotide oxidized + Octanoyl-CoA (n-C8:0CoA) <-> Flavin adenine dinucleotide reduced + Trans-Oct-2-enoyl-CoA  (cytosol)
   Genes: WP_070966890.1 or WP_070968510.1

6. 3-hydroxyacyl-CoA dehydratase (3-hydroxyoctanoyl-CoA), EC 4.2.1.74
   (S)-3-Hydroxyoctanoyl-CoA <-> H2O + Trans-Oct-2-enoyl-CoA  (cytosol)
   Genes: WP_070966885.1 or WP_070970112.1

7. Acyl-CoA dehydrogenase (dodecanoyl-CoA), EC 1.3.99.3
   Dodecanoyl-CoA (n-C12:0CoA) + Flavin adenine dinucleotide oxidized -> Trans-Dodec-2-enoyl-CoA + Flavin adenine dinucleotide reduced  (cytosol)
   Genes: WP_070966890.1 or WP_070968510.1

8. 3-hydroxyacyl-CoA dehydratase (3-hydroxydodecanoyl-CoA), EC 4.2.1.74
   (S)-3-Hydroxydodecanoyl-CoA <-> Trans-Dodec-2-enoyl-CoA + H2O  (cytosol)
   Genes: WP_070966885.1 or WP_070970112.1

9. Acyl-CoA dehydrogenase (tetradecanoyl-CoA), EC 1.3.99.3
   Flavin adenine dinucleotide oxidized + Tetradecanoyl-CoA (n-C14:0CoA) <-> Flavin adenine dinucleotide reduced + Trans-Tetradec-2-enoyl-CoA  (cytosol)
   Genes: WP_070966890.1 or WP_070968510.1

10. 3-cis-2-trans-enoyl-CoA isomerase, EC 5.3.3.8
   Tetradecenoyl-CoA (n-C14:1CoA) <-> Trans-Tetradec-2-enoyl-CoA  (cytosol)
   Genes: WP_070966885.1 or WP_070968786.1 or WP_070970112.1

11. 3-hydroxyacyl-CoA dehydratase (3-hydroxytetradecanoyl-CoA), EC 4.2.1.74
   (S)-3-Hydroxytetradecanoyl-CoA <-> H2O + Trans-Tetradec-2-enoyl-CoA  (cytosol)
   Genes: WP_070966885.1 or WP_070970112.1

12. Acyl-CoA dehydrogenase (octadecanoyl-CoA)
   Flavin adenine dinucleotide oxidized + Stearoyl-CoA (n-C18:0CoA) <-> Flavin adenine dinucleotide reduced + Trans-Octadec-2-enoyl-CoA  (cytosol)
   Genes: WP_070966890.1 or WP_070968510.1

13. 3-cis-2-trans-enoyl-CoA isomerase, EC 5.3.3.8
   Octadecenoyl-CoA (n-C18:1CoA) <-> Trans-Octadec-2-enoyl-CoA  (cytosol)
   Genes: WP_070966885.1 or WP_070968786.1 or WP_070970112.1

14. 3-hydroxyacyl-CoA dehydratase (3-hydroxyoctadecanoyl-CoA), EC 4.2.1.134
   (S)-3-Hydroxyoctadecanoyl-CoA <-> H2O + Trans-Octadec-2-enoyl-CoA  (cytosol)
   Genes: WP_070966885.1 or WP_070970112.1

15. 3-cis-2-trans-enoyl-CoA isomerase, EC 5.3.3.8
   Hexadecenoyl-CoA (n-C16:1CoA) <-> Trans-Hexadec-2-enoyl-CoA  (cytosol)
   Genes: WP_070966885.1 or WP_070968786.1 or WP_070970112.1

16. Acyl-CoA dehydrogenase (hexadecanoyl-CoA), EC 1.3.99.3
   Flavin adenine dinucleotide oxidized + Palmitoyl-CoA (n-C16:0CoA) <-> Flavin adenine dinucleotide reduced + Trans-Hexadec-2-enoyl-CoA  (cytosol)
   Genes: WP_070966890.1 or WP_070968510.1

17. 3-hydroxyacyl-CoA dehydratase (3-hydroxyhexadecanoyl-CoA), EC 4.2.1.74
   (S)-3-Hydroxyhexadecanoyl-CoA <-> H2O + Trans-Hexadec-2-enoyl-CoA  (cytosol)
   Genes: WP_070966885.1 or WP_070970112.1

18. Phosphatidic acid synthase (Ecoli)
   Glycerol 3-phosphate + 0.14 Cis-hexadec-9-enoyl-[acyl-carrier protein] (n-C16:1) + 0.04 Myristoyl-ACP (n-C14:0ACP) + Cis-octadec-11-enoyl-[acyl-carrier protein] (n-C18:1) + 0.72 Palmitoyl-ACP (n-C16:0ACP) + 0.1 Cis-tetradec-7-enoyl-[acyl-carrier protein] (n-C14:1) -> 2 Acyl carrier protein + 0.02 Phosphatidate (E.coli)  (cytosol)

19. Acetyl-CoA ACP transacylase, EC 2.3.1.86
   Acyl carrier protein + Acetyl-CoA <-> Acetyl-ACP + Coenzyme A  (cytosol)
   Genes: WP_070962832.1 or WP_070966202.1 or WP_070967526.1 or (WP_070967526.1 and WP_070967536.1)

20. Beta-ketoacyl-ACP synthase, EC 2.3.1.86
   Acetyl-ACP + H+ + Malonyl-[acyl-carrier protein] -> Acyl carrier protein + Acetoacetyl-ACP + CO2  (cytosol)
   Genes: WP_070962832.1 or WP_070966202.1 or WP_070967539.1

21. Malonyl-CoA-ACP transacylase, EC 2.3.1.86
   Acyl carrier protein + Malonyl-CoA <-> Coenzyme A + Malonyl-[acyl-carrier protein]  (cytosol)
   Genes: WP_070967530.1 or (WP_070967530.1 and WP_070967536.1)

22. Beta-ketoacyl-ACP synthase (2), EC 2.3.1.180
   Acetyl-CoA + H+ + Malonyl-[acyl-carrier protein] -> Acetoacetyl-ACP + CO2 + Coenzyme A  (cytosol)
   Genes: WP_070966202.1 or WP_070967526.1

23. 3-hydroxy-myristoyl-ACP synthesis
   Dodecanoyl-ACP (n-C12:0ACP) + 2 H+ + Malonyl-[acyl-carrier protein] + Nicotinamide adenine dinucleotide phosphate - reduced -> (R)-3-Hydroxytetradecanoyl-[acyl-carrier protein] + Acyl carrier protein + CO2 + Nicotinamide adenine dinucleotide phosphate  (cytosol)
   Genes: (WP_070962832.1 and WP_070967533.1) or (WP_070967533.1 and WP_070967539.1)

24. Malonyl-ACP decarboxylase, EC 4.1.1.87
   H+ + Malonyl-[acyl-carrier protein] -> Acetyl-ACP + CO2  (cytosol)
   Genes: WP_070962832.1 or WP_070966202.1

25. CDP-Diacylglycerol synthetase (Ecoli)
   CTP + H+ + 0.02 Phosphatidate (E.coli) <-> Diphosphate + 0.02 CDPdiacylglycerol (E coli)  (cytosol)
   Genes: WP_070970847.1

26. Phosphatidylserine syntase (Ecoli)
   L-Serine + 0.02 CDPdiacylglycerol (E coli) <-> CMP + H+ + 0.02 Phosphatidylserine (Ecoli)  (cytosol)
   Genes: WP_070970470.1

27. Phosphatidylserine decarboxylase (Ecoli), EC 4.1.1.65
   H+ + 0.02 Phosphatidylserine (Ecoli) -> CO2 + 0.02 Phosphatidylethanolamine (ecoli)  (cytosol)
   Genes: WP_070963490.1

28. Acetyl-CoA C-acetyltransferase, EC 2.3.1.9
   2 Acetyl-CoA <-> Acetoacetyl-CoA + Coenzyme A  (cytosol)
   Genes: WP_070963591.1 or WP_070970116.1

29. 3-hydroxyacyl-CoA dehydrogenase (acetoacetyl-CoA), EC 1.1.1.35
   Acetoacetyl-CoA + H+ + Nicotinamide adenine dinucleotide - reduced <-> (S)-3-Hydroxybutanoyl-CoA + Nicotinamide adenine dinucleotide  (cytosol)
   Genes: WP_070970112.1

30. 3-hydroxyacyl-CoA dehydrogenase (acetoacetyl-CoA), EC 1.1.1.35
   (S)-3-Hydroxybutanoyl-CoA + Nicotinamide adenine dinucleotide -> Acetoacetyl-CoA + H+ + Nicotinamide adenine dinucleotide - reduced  (cytosol)
   Genes: WP_070968786.1 or WP_070970112.1

31. 3-ketoacyl-CoA thiolase, EC 2.3.1.9
   Acetoacetyl-CoA + Coenzyme A -> 2 Acetyl-CoA  (cytosol)
   Genes: WP_070963591.1 or WP_070966896.1 or WP_070970116.1

32. Acetyl-CoA C-acyltransferase (butanoyl-CoA) (r), EC 2.3.1.9
   Acetyl-CoA + Butanoyl-CoA <-> 3-Oxohexanoyl-CoA + Coenzyme A  (cytosol)
   Genes: WP_070963591.1 or WP_070970116.1

33. 3-hydroxyacyl-CoA dehydrogenase (3-oxohexanoyl-CoA), EC 1.1.1.35
   3-Oxohexanoyl-CoA + H+ + Nicotinamide adenine dinucleotide - reduced <-> (S)-3-Hydroxyhexanoyl-CoA + Nicotinamide adenine dinucleotide  (cytosol)
   Genes: WP_070970112.1

34. 3-hydroxyacyl-CoA dehydrogenase (3-oxohexanoyl-CoA), EC 1.1.1.35
   (S)-3-Hydroxyhexanoyl-CoA + Nicotinamide adenine dinucleotide -> 3-Oxohexanoyl-CoA + H+ + Nicotinamide adenine dinucleotide - reduced  (cytosol)
   Genes: WP_070968786.1 or WP_070970112.1

35. Acetyl-CoA C-acyltransferase (hexanoyl-CoA) (r), EC 2.3.1.9
   Acetyl-CoA + Hexanoyl-CoA (n-C6:0CoA) <-> 3-Oxooctanoyl-CoA + Coenzyme A  (cytosol)
   Genes: WP_070963591.1 or WP_070970116.1

36. 3-hydroxyacyl-CoA dehydrogenase (3-oxooctanoyl-CoA), EC 1.1.1.35
   3-Oxooctanoyl-CoA + H+ + Nicotinamide adenine dinucleotide - reduced <-> (S)-3-Hydroxyoctanoyl-CoA + Nicotinamide adenine dinucleotide  (cytosol)
   Genes: WP_070970112.1

37. 3-hydroxyacyl-CoA dehydrogenase (3-oxooctanoyl-CoA), EC 1.1.1.35
   (S)-3-Hydroxyoctanoyl-CoA + Nicotinamide adenine dinucleotide -> 3-Oxooctanoyl-CoA + H+ + Nicotinamide adenine dinucleotide - reduced  (cytosol)
   Genes: WP_070968786.1 or WP_070970112.1

38. Acetyl-CoA C-acyltransferase (octanoyl-CoA) (r), EC 2.3.1.9
   Acetyl-CoA + Octanoyl-CoA (n-C8:0CoA) <-> 3-Oxodecanoyl-CoA + Coenzyme A  (cytosol)
   Genes: WP_070963591.1 or WP_070970116.1

39. 3-hydroxyacyl-CoA dehydrogenase (3-oxodecanoyl-CoA), EC 1.1.1.35
   3-Oxodecanoyl-CoA + H+ + Nicotinamide adenine dinucleotide - reduced <-> (S)-3-Hydroxydecanoyl-CoA + Nicotinamide adenine dinucleotide  (cytosol)
   Genes: WP_070970112.1

40. 3-hydroxyacyl-CoA dehydratase (3-hydroxydecanoyl-CoA), EC 4.2.1.74
   (S)-3-Hydroxydecanoyl-CoA <-> Trans-Dec-2-enoyl-CoA + H2O  (cytosol)
   Genes: WP_070966885.1 or WP_070970112.1

41. Acyl-CoA dehydrogenase (decanoyl-CoA), EC 1.3.99.3
   Decanoyl-CoA (n-C10:0CoA) + Flavin adenine dinucleotide oxidized <-> Trans-Dec-2-enoyl-CoA + Flavin adenine dinucleotide reduced  (cytosol)
   Genes: WP_070966890.1 or WP_070968510.1

42. 3-hydroxyacyl-CoA dehydrogenase (3-oxodecanoyl-CoA), EC 1.1.1.35
   (S)-3-Hydroxydecanoyl-CoA + Nicotinamide adenine dinucleotide -> 3-Oxodecanoyl-CoA + H+ + Nicotinamide adenine dinucleotide - reduced  (cytosol)
   Genes: WP_070968786.1 or WP_070970112.1

43. Acetyl-CoA C-acyltransferase (dodecanoyl-CoA) (r), EC 2.3.1.9
   Acetyl-CoA + Dodecanoyl-CoA (n-C12:0CoA) <-> 3-Oxotetradecanoyl-CoA + Coenzyme A  (cytosol)
   Genes: WP_070963591.1 or WP_070970116.1

44. 3-hydroxyacyl-CoA dehydrogenase (3-oxotetradecanoyl-CoA), EC 1.1.1.35
   3-Oxotetradecanoyl-CoA + H+ + Nicotinamide adenine dinucleotide - reduced <-> (S)-3-Hydroxytetradecanoyl-CoA + Nicotinamide adenine dinucleotide  (cytosol)
   Genes: WP_070970112.1

45. 3-hydroxyacyl-CoA dehydrogenase (3-oxotetradecanoyl-CoA), EC 1.1.1.35
   (S)-3-Hydroxytetradecanoyl-CoA + Nicotinamide adenine dinucleotide -> 3-Oxotetradecanoyl-CoA + H+ + Nicotinamide adenine dinucleotide - reduced  (cytosol)
   Genes: WP_070968786.1 or WP_070970112.1

46. Acetyl-CoA C-acyltransferase (tetradecanoyl-CoA) (r), EC 2.3.1.9
   Acetyl-CoA + Tetradecanoyl-CoA (n-C14:0CoA) <-> 3-Oxohexadecanoyl-CoA + Coenzyme A  (cytosol)
   Genes: WP_070963591.1 or WP_070970116.1

47. 3-hydroxyacyl-CoA dehydrogenase (3-oxohexadecanoyl-CoA), EC 1.1.1.35
   3-Oxohexadecanoyl-CoA + H+ + Nicotinamide adenine dinucleotide - reduced <-> (S)-3-Hydroxyhexadecanoyl-CoA + Nicotinamide adenine dinucleotide  (cytosol)
   Genes: WP_070970112.1

48. 3-hydroxyacyl-CoA dehydrogenase (3-oxohexadecanoyl-CoA), EC 1.1.1.35
   (S)-3-Hydroxyhexadecanoyl-CoA + Nicotinamide adenine dinucleotide -> 3-Oxohexadecanoyl-CoA + H+ + Nicotinamide adenine dinucleotide - reduced  (cytosol)
   Genes: WP_070968786.1 or WP_070970112.1

49. Acetyl-CoA acyltransferase (hexadecanoyl-CoA), (r)
   3-Oxooctadecanoyl-CoA + Coenzyme A <-> Acetyl-CoA + Palmitoyl-CoA (n-C16:0CoA)  (cytosol)
   Genes: WP_070963591.1 or WP_070970116.1

50. Acetyl-CoA carboxylase, EC 6.4.1.2
   Acetyl-CoA + ATP + Bicarbonate -> ADP + H+ + Malonyl-CoA + Phosphate  (cytosol)
   Genes: WP_070963517.1 and WP_070969881.1 and WP_070969884.1 and WP_070970830.1

51. Acetyl-CoA C-acyltransferase (decanoyl-CoA) (r), EC 2.3.1.9
   3-Oxododecanoyl-CoA + Coenzyme A -> Acetyl-CoA + Decanoyl-CoA (n-C10:0CoA)  (cytosol)
   Genes: WP_070963591.1 or WP_070970116.1

52. 3-hydroxyacyl-CoA dehydrogenase (3-oxododecanoyl-CoA), EC 1.1.1.35
   3-Oxododecanoyl-CoA + H+ + Nicotinamide adenine dinucleotide - reduced <-> (S)-3-Hydroxydodecanoyl-CoA + Nicotinamide adenine dinucleotide  (cytosol)
   Genes: WP_070970112.1

53. 3-hydroxyacyl-CoA dehydrogenase (3-oxododecanoyl-CoA), EC 1.1.1.35
   (S)-3-Hydroxydodecanoyl-CoA + Nicotinamide adenine dinucleotide -> 3-Oxododecanoyl-CoA + H+ + Nicotinamide adenine dinucleotide - reduced  (cytosol)
   Genes: WP_070968786.1 or WP_070970112.1

54. 3-hydroxyacyl-CoA dehydrogenase (3-oxooctadecanoyl-CoA), peroxisomal, EC 1.1.1.35
   3-Oxooctadecanoyl-CoA + H+ + Nicotinamide adenine dinucleotide - reduced <-> (S)-3-Hydroxyoctadecanoyl-CoA + Nicotinamide adenine dinucleotide  (cytosol)
   Genes: WP_070970112.1

55. 3-hydroxyacyl-CoA dehydrogenase (3-oxooctadecanoyl-CoA), EC 1.1.1.35
   (S)-3-Hydroxyoctadecanoyl-CoA + Nicotinamide adenine dinucleotide -> 3-Oxooctadecanoyl-CoA + H+ + Nicotinamide adenine dinucleotide - reduced  (cytosol)
   Genes: WP_070968786.1 or WP_070970112.1

Genes: WP_070963591.1, WP_070970116.1, WP_070963517.1, WP_070969881.1, WP_070969884.1, WP_070970830.1, WP_070966890.1, WP_070968510.1, WP_070962832.1, WP_070966202.1, WP_070967526.1, WP_070967536.1, WP_070966885.1, WP_070968786.1, WP_070970112.1, WP_070970847.1, WP_070967539.1, WP_070967533.1, WP_070966896.1, WP_070967530.1, WP_070963490.1, WP_070970470.1